# Cell cycle - Dipodomys spectabilis (banner-tailed kangaroo rat)
KEGG pathway dsp04110
Organism: Dipodomys spectabilis (banner-tailed kangaroo rat) (Eukaryotes > Animals > Mammals > Rodents)
Genes are placed on KEGG's reference pathway by orthology. The organism may not use every step.
Class: Cellular Processes > Cell growth and death

Mitotic cell cycle progression is accomplished through a reproducible sequence of events, DNA replication (S phase) and mitosis (M phase) separated temporally by gaps known as G1 and G2 phases. Cyclin-dependent kinases (CDKs) are key regulatory enzymes, each consisting of a catalytic CDK subunit and an activating cyclin subunit. CDKs regulate the cell's progression through the phases of the cell cycle by modulating the activity of key substrates. Downstream targets of CDKs include transcription factor E2F and its regulator Rb. Precise activation and inactivation of CDKs at specific points in the cell cycle are required for orderly cell division. Cyclin-CDK inhibitors (CKIs), such as p16Ink4a, p15Ink4b, p27Kip1, and p21Cip1, are involved in the negative regulation of CDK activities, thus providing a pathway through which the cell cycle is negatively regulated. Eukaryotic cells respond to DNA damage by activating signaling pathways that promote cell cycle arrest and DNA repair. In response to DNA damage, the checkpoint kinase ATM phosphorylates and activates Chk2, which in turn directly phosphorylates and activates p53 tumor suppressor protein. p53 and its transcriptional targets play an important role in both G1 and G2 checkpoints. ATR-Chk1-mediated protein degradation of Cdc25A protein phosphatase is also a mechanism conferring intra-S-phase checkpoint activation.

[Interactions and regulation (reference wiring, genes placed by orthology)]
- Key: -> activation, -| inhibition, => induced expression, =| repressed expression, --- binding, -+- dissociation, ..> indirect effect, -/- lost interaction, ... state change.
- Gsk3b -| Ccnd1/Ccnd3/122102140 [CCND2] (phosphorylation)
- the complex of Rbl1 + E2f5/E2f4 + Tfdp1/Tfdp2 =| Myc
- Myc -| Zbtb17
- Zbtb17 => Cdkn2b
- Cdkn2b -| the complex of Cdk4/Cdk6 + Ccnd1/Ccnd3/122102140 [CCND2]
- the complex of Cdk4/Cdk6 + Ccnd1/Ccnd3/122102140 [CCND2] -| Rbl1/Rbl2; Rb1 (phosphorylation)
- Rbl1/Rbl2 -+- the complex of Tfdp1/Tfdp2 + E2f5/E2f4
- Rb1 -+- the complex of Tfdp1/Tfdp2 + E2f1/E2f2/E2f3
- the complex of Tfdp1/Tfdp2 + E2f1/E2f2/E2f3 => Ccne1/Ccne2
- the complex of Smad4 + Smad2/Smad3 => Cdkn2b; Cdkn1a
- the complex of Smad4 + Smad2/Smad3 =| Myc
- Cdkn1a -| the complex of Cdk4/Cdk6 + Ccnd1/Ccnd3/122102140 [CCND2]; the complex of Cdk2 + Ccne1/Ccne2; the complex of Cdk2 + Ccna1/Ccna2
- the complex of Cdk2 + Ccne1/Ccne2 -| Cdkn1b/Cdkn1c; Rb1 (phosphorylation)
- Cdkn1b/Cdkn1c --- the complex of Cdk4/Cdk6 + Ccnd1/Ccnd3/122102140 [CCND2]
- Cdkn1b/Cdkn1c -| the complex of Cdk2 + Ccna1/Ccna2
- the complex of Cdk2 + Ccna1/Ccna2 -| Cdc6; Rb1; E2f1/E2f2/E2f3; Fzr1 (phosphorylation)
- Tgfb1/Tgfb2/Tgfb3 -> Smad2/Smad3 (indirect effect)
- the complex of Skp1 group (Skp1, Cul1, Rbx1, 122112677 [SKP1]) + Skp2 -| Cdkn1b/Cdkn1c; Cdkn1a (ubiquitination)
- 122118979 [CDKN2A] -| Mdm2
- Mdm2 -| Rb1; Tp53
- Tp53 => Cdkn1a; Gadd45b/Gadd45a/Gadd45g; Sfn
- Gadd45b/Gadd45a/Gadd45g -> Pcna
- Gadd45b/Gadd45a/Gadd45g -| Ccnb1 group (Ccnb1, Ccnb2, Ccnb3, 122106167 [CCNB1])
- Pcna -| the complex of Cdk4/Cdk6 + Ccnd1/Ccnd3/122102140 [CCND2]
- Sfn -| Ccnb1 group
- Ep300/Crebbp -> Tp53
- Prkdc -> Tp53 (phosphorylation)
- Atm/Atr -> Tp53; Chek1/Chek2/122123350 [CHEK1] (phosphorylation)
- Chek1/Chek2/122123350 [CHEK1] -> Tp53 (phosphorylation)
- Chek1/Chek2/122123350 [CHEK1] -| Cdc25a; Cdc25b/Cdc25c (phosphorylation)
- Cdc25a -> Cdk4/Cdk6; Cdk2; Cdk1 (dephosphorylation)
- Cdc25b/Cdc25c -> Cdk1 (dephosphorylation)
- Ttk/122110597 [TTK] -> Mad1l1 (phosphorylation)
- Mad1l1 -> Mad2l1/Mad2l2
- 122118979 [CDKN2A] -| the complex of Cdk4/Cdk6 + Ccnd1/Ccnd3/122102140 [CCND2]
- Cdkn2c -| the complex of Cdk4/Cdk6 + Ccnd1/Ccnd3/122102140 [CCND2]
- Cdkn2d -| the complex of Cdk4/Cdk6 + Ccnd1/Ccnd3/122102140 [CCND2]
- Bub1/122121346 [BUB1] --- Bub3
- Ywhaz group (Ywhaz, Ywhaq, Ywhab, Ywhae, Ywhah, Ywhag) --- Cdc25b/Cdc25c
- the complex of Bub1b + Mad2l1/Mad2l2 + Bub3 -| Anapc1 group (Anapc1, Anapc2, Cdc27, Anapc4, Anapc5, Cdc16, Anapc7, Cdc23, Anapc10, Anapc11, Cdc26, Anapc13, Anapc15, Anapc16, 122100140 [APC4], 122128263 [APC4], 122117749 [APC12])
- the complex of Cdc20 + Anapc1 group -| Pttg1 (ubiquitination)
- the complex of Cdc20 + Anapc1 group -> the complex of Fzr1 + Anapc1 group (indirect effect)
- Pttg1 -| Espl1
- Espl1 -| the complex of Smc3 + Stag1/Stag2 + Rad21 + Smc1b/Smc1a
- the complex of Fzr1 + Anapc1 group -| Plk1 (ubiquitination)
- Plk1 -> Cdc25b/Cdc25c (phosphorylation)
- Plk1 -| Pkmyt1 (phosphorylation)
- Pkmyt1 -| Cdk1 (phosphorylation)
- the complex of Cdk7 + Ccnh -> Cdk1; Cdk2 (phosphorylation)
- the complex of Cdk1 + Ccna1/Ccna2 phosphorylates Rb1
- the complex of Cdk1 + Ccnb1 group -> Plk1 (phosphorylation)
- the complex of Skp1 group + Skp2 -| the complex of Cdk2 + Ccne1/Ccne2 (ubiquitination)
- Abl1 --- Rb1
- Hdac1/Hdac2 --- Rb1
- Wee2/Wee1/122109945 [WEE1] -| Cdk1 (phosphorylation)
- the complex of Fbxo5 + Anapc1 group -| Fzr1
- Cdc14b/Cdc14a -> the complex of Fzr1 + Anapc1 group (dephosphorylation)
- Tp53 =| Cdkn1a
- Cdkn1a -| Fbxo5 (indirect effect)

[Genes]
- Cdc14b (122095112): dual specificity protein phosphatase CDC14B isoform X1 [K06639; EC 3.1.3.16, 3.1.3.48]
- Atr (122095263): serine/threonine-protein kinase ATR [K06640; EC 2.7.11.1]
- Tfdp2 (122095268): transcription factor Dp-2 isoform X1 [K09392]
- Cdc25a (122095677): M-phase inducer phosphatase 1 isoform X1 [K06645; EC 3.1.3.48]
- Cdc45 (122095908): cell division control protein 45 homolog isoform X1 [K06628]
- Ywhah (122095937): 14-3-3 protein eta [K16198]
- Orc2 (122096425): origin recognition complex subunit 2 [K02604]
- E2f5 (122096720): transcription factor E2F5 isoform X1 [K04682]
- Gsk3b (122096813): glycogen synthase kinase-3 beta [K03083; EC 2.7.11.26]
- Orc6 (122096844): origin recognition complex subunit 6 [K02608]
- Chek2 (122097162): serine/threonine-protein kinase Chk2 [K06641; EC 2.7.11.1]
- Tgfb1 (122097410): transforming growth factor beta-1 proprotein [K13375]
- Ccne1 (122097446): G1/S-specific cyclin-E1 isoform X1 [K06626]
- Atrx (122097659): transcriptional regulator ATRX isoform X1 [K10779]
- Anapc7 (122098534): anaphase-promoting complex subunit 7 [K03354]
- Anapc5 (122098584): LOW QUALITY PROTEIN: anaphase-promoting complex subunit 5 [K03352]
- Zbtb17 (122099165): zinc finger and BTB domain-containing protein 17 isoform X1 [K10500]
- Gadd45b (122099301): growth arrest and DNA damage-inducible protein GADD45 beta [K04402]
- Anapc11 (122099415): anaphase-promoting complex subunit 11 [K03358]
- Stag1 (122099860): cohesin subunit SA-1 isoform X1 [K06671]
- Ccnd1 (122099882): G1/S-specific cyclin-D1 [K04503]
- Ticrr (122100012): treslin [K26117]
- Ywhae (122100133): 14-3-3 protein epsilon [K06630]
- 122100140: LOW QUALITY PROTEIN: anaphase-promoting complex subunit 4-like [K03351]
- Aurkb (122100406): aurora kinase B isoform X1 [K11479; EC 2.7.11.1]
- Tp53 (122100440): cellular tumor antigen p53 [K04451]
- Ttk (122100776): dual specificity protein kinase TTK isoform X1 [K08866; EC 2.7.12.1]
- Mau2 (122100822): MAU2 chromatid cohesion factor homolog isoform X1 [K11266]
- Cdkn1b (122101247): cyclin-dependent kinase inhibitor 1B [K06624]
- Anapc13 (122101347): anaphase-promoting complex subunit 13 [K12456]
- Ppp2r5d (122101491): serine/threonine-protein phosphatase 2A 56 kDa regulatory subunit delta isoform isoform X1 [K11584]
- Ccnd3 (122101503): G1/S-specific cyclin-D3 isoform X1 [K10152]
- Mad2l1bp (122101560): MAD2L1-binding protein [K26093]
- Mcm3 (122101581): DNA replication licensing factor MCM3 [K02541; EC 5.6.2.3]
- Cdc27 (122101637): cell division cycle protein 27 homolog isoform X1 [K03350]
- Cdc6 (122102042): cell division control protein 6 homolog [K02213]
- Cdkn1c (122102080): cyclin-dependent kinase inhibitor 1C [K09993]
- 122102140: G1/S-specific cyclin-D2 [K10151]
- Smc1b (122102156): structural maintenance of chromosomes protein 1B [K06636]
- Ccne2 (122102319): G1/S-specific cyclin-E2 isoform X1 [K06626]
- Rad21 (122102320): double-strand-break repair protein rad21 homolog [K06670]
- Myc (122102408): myc proto-oncogene protein [K04377]
- Mtbp (122102469): Mdm2-binding protein [K26116]
- Ywhaz (122102479): 14-3-3 protein zeta/delta [K16197]
- Mcm2 (122102516): DNA replication licensing factor MCM2 [K02540; EC 5.6.2.3]
- Ddx11 (122102531): ATP-dependent DNA helicase DDX11 [K11273; EC 5.6.2.7]
- Anapc2 (122102556): anaphase-promoting complex subunit 2 [K03349]
- 122102663: shugoshin 1-like [K11580]
- Dbf4b (122103320): protein DBF4 homolog B [K06629]
- Anapc4 (122104082): anaphase-promoting complex subunit 4 isoform X1 [K03351]
- Chek1 (122104226): serine/threonine-protein kinase Chk1 isoform X1 [K02216; EC 2.7.11.1]
- Smad2 (122104270): mothers against decapentaplegic homolog 2 [K04500]
- Esco1 (122104287): N-acetyltransferase ESCO1 isoform X1 [K11268; EC 2.3.1.-]
- Smad4 (122104309): mothers against decapentaplegic homolog 4 [K04501]
- Gadd45a (122104319): growth arrest and DNA damage-inducible protein GADD45 alpha [K04402]
- Ndc80 (122104369): kinetochore protein NDC80 homolog [K11547]
- Ppp2r5b (122104663): serine/threonine-protein phosphatase 2A 56 kDa regulatory subunit beta isoform [K11584]
- 122105015: sororin-like [K17390]
- Orc1 (122105635): origin recognition complex subunit 1 isoform X1 [K02603]
- Wee2 (122105784): wee1-like protein kinase 2 [K06632; EC 2.7.11.1]
- Cul1 (122105888): cullin-1 [K03347]
- 122106167: LOW QUALITY PROTEIN: G2/mitotic-specific cyclin-B1-like [K05868]
- Cdc20 (122106206): cell division cycle protein 20 homolog [K03363]
- 122106294: serine/threonine-protein phosphatase 2A catalytic subunit beta isoform-like [K04382; EC 3.1.3.16]
- 122106295: serine/threonine-protein phosphatase 2A catalytic subunit beta isoform-like [K04382; EC 3.1.3.16]
- Pds5a (122106643): sister chromatid cohesion protein PDS5 homolog A isoform X1 [K11267]
- E2f3 (122107009): transcription factor E2F3 isoform X1 [K06620]
- Orc3 (122107720): origin recognition complex subunit 3 isoform X1 [K02605]
- Sgo1 (122108031): shugoshin 1 [K11580]
- Ywhaq (122108775): 14-3-3 protein theta [K16197]
- Abl1 (122108952): tyrosine-protein kinase ABL1 isoform X1 [K06619; EC 2.7.10.2]
- Cdc14a (122109317): dual specificity protein phosphatase CDC14A isoform X1 [K06639; EC 3.1.3.16, 3.1.3.48]
- Ppp2r5a (122109414): serine/threonine-protein phosphatase 2A 56 kDa regulatory subunit alpha isoform [K11584]
- Tgfb2 (122109464): transforming growth factor beta-2 proprotein isoform X1 [K13376]
- Hdac1 (122109561): histone deacetylase 1 [K06067; EC 3.5.1.98]
- 122109945: wee1-like protein kinase 2 [K06632; EC 2.7.11.1]
- Stag2 (122109981): cohesin subunit SA-2 isoform X1 [K06671]
- Ppp2r5e (122110009): serine/threonine-protein phosphatase 2A 56 kDa regulatory subunit epsilon isoform isoform X1 [K11584]
- Cdkn2c (122110174): cyclin-dependent kinase 4 inhibitor C [K06622]
- Atm (122110260): serine-protein kinase ATM [K04728; EC 2.7.11.1]
- Ppp2r1b (122110283): serine/threonine-protein phosphatase 2A 65 kDa regulatory subunit A beta isoform [K03456]
- 122110597: LOW QUALITY PROTEIN: dual specificity protein kinase TTK-like [K08866; EC 2.7.12.1]
- 122110678: serine/threonine-protein phosphatase 2A 65 kDa regulatory subunit A alpha isoform [K03456]
- Mcm6 (122110812): DNA replication licensing factor MCM6 [K02542; EC 5.6.2.3]
- Orc4 (122110853): origin recognition complex subunit 4 [K02606]
- Cdc7 (122110859): cell division cycle 7-related protein kinase isoform X1 [K02214; EC 2.7.11.1]
- Cdkn1a (122111380): cyclin-dependent kinase inhibitor 1 [K06625]
- Dbf4 (122111819): protein DBF4 homolog A [K06629]
- Cdk6 (122111839): cyclin-dependent kinase 6 [K02091; EC 2.7.11.22]
- Orc5 (122111942): origin recognition complex subunit 5 [K02607]
- Smc1a (122112009): structural maintenance of chromosomes protein 1A [K06636]
- Fbxo5 (122112130): F-box only protein 5 [K10292]
- Pds5b (122112531): sister chromatid cohesion protein PDS5 homolog B isoform X1 [K11267]
- 122112677: S-phase kinase-associated protein 1-like [K03094]
- Ccna1 (122112773): cyclin-A1 [K06627]
- Rb1 (122112815): retinoblastoma-associated protein [K06618]
- Prkdc (122113064): DNA-dependent protein kinase catalytic subunit [K06642; EC 2.7.11.1]
- Mcm4 (122113191): DNA replication licensing factor MCM4 [K02212; EC 5.6.2.3]
- Mcm7 (122113579): DNA replication licensing factor MCM7 isoform X1 [K02210; EC 5.6.2.3]
- Ywhag (122113593): 14-3-3 protein gamma [K16198]
- Gadd45g (122113654): growth arrest and DNA damage-inducible protein GADD45 gamma [K04402]
- Mad1l1 (122113853): mitotic spindle assembly checkpoint protein MAD1 isoform X1 [K06679]
- Anapc15 (122114345): anaphase-promoting complex subunit 15 isoform X1 [K25228]
- Bub1b (122114453): mitotic checkpoint serine/threonine-protein kinase BUB1 beta isoform X1 [K06637; EC 2.7.11.1]
- Knl1 (122114469): kinetochore scaffold 1 isoform X1 [K11542]
- Ccnb2 (122114500): G2/mitotic-specific cyclin-B2 [K21770]
- Smad3 (122114693): mothers against decapentaplegic homolog 3 [K23605]
- E2f2 (122115181): transcription factor E2F2 isoform X1 [K09389]
- Sfn (122115255): 14-3-3 protein sigma [K06644]
- Ppp2ca (122115382): serine/threonine-protein phosphatase 2A catalytic subunit alpha isoform [K04382; EC 3.1.3.16]
- Skp1 (122115441): S-phase kinase-associated protein 1 [K03094]
- Smc3 (122115744): structural maintenance of chromosomes protein 3 [K06669]
- Plk1 (122116188): serine/threonine-protein kinase PLK1 [K06631; EC 2.7.11.21]
- Rbl2 (122116275): retinoblastoma-like protein 2 isoform X1 [K16332]
- Wapl (122116471): wings apart-like protein homolog isoform X1 [K25163]
- Anapc16 (122116531): anaphase-promoting complex subunit 16 [K25229]
- Nipbl (122116982): nipped-B-like protein isoform X1 [K06672]
- Skp2 (122117008): S-phase kinase-associated protein 2 [K03875]
- Ccnb1 (122117245): G2/mitotic-specific cyclin-B1 [K05868]
- Cdk7 (122117314): cyclin-dependent kinase 7 isoform X1 [K02202; EC 2.7.11.22, 2.7.11.23]
- Ccnh (122117316): cyclin-H [K06634]
- 122117749: anaphase-promoting complex subunit CDC26-like [K03359]
- Wee1 (122117819): wee1-like protein kinase [K06632; EC 2.7.11.1]
- Cdc23 (122118117): cell division cycle protein 23 homolog isoform X1 [K03355]
- Cdc25c (122118179): M-phase inducer phosphatase 3 isoform X1 [K05867; EC 3.1.3.48]
- Tgfb3 (122118877): transforming growth factor beta-3 proprotein isoform X1 [K13377]
- Cdkn2b (122118978): cyclin-dependent kinase 4 inhibitor B [K04685]
- 122118979: cyclin-dependent kinase inhibitor 2A [K06621]
- Mad2l1 (122119058): mitotic spindle assembly checkpoint protein MAD2A [K02537]
- Ccna2 (122119061): cyclin-A2 [K06627]
- Mcm5 (122119229): DNA replication licensing factor MCM5 [K02209; EC 5.6.2.3]
- Cdkn2d (122119810): cyclin-dependent kinase 4 inhibitor D [K06623]
- Fzr1 (122119814): fizzy-related protein homolog [K03364]
- Ywhab (122120195): 14-3-3 protein beta/alpha [K16197]
- Rbl1 (122120249): retinoblastoma-like protein 1 isoform X1 [K04681]
- Pcna (122120257): proliferating cell nuclear antigen [K04802]
- E2f1 (122120305): transcription factor E2F1 isoform X1 [K17454]
- Cdc25b (122120345): M-phase inducer phosphatase 2 [K05866; EC 3.1.3.48]
- 122120682: histone deacetylase 8 isoform X1 [K11405; EC 3.5.1.98]
- Trip13 (122120962): pachytene checkpoint protein 2 homolog [K22399]
- Ccnb3 (122121039): G2/mitotic-specific cyclin-B3 [K21771]
- 122121346: mitotic checkpoint serine/threonine-protein kinase BUB1-like [K02178; EC 2.7.11.1]
- Bub1 (122121349): mitotic checkpoint serine/threonine-protein kinase BUB1 isoform X1 [K02178; EC 2.7.11.1]
- Anapc1 (122121381): anaphase-promoting complex subunit 1 [K03348]
- Mad2l2 (122121412): mitotic spindle assembly checkpoint protein MAD2B [K13728]
- Hdac2 (122121563): histone deacetylase 2 [K06067; EC 3.5.1.98]
- Cdc26 (122122286): anaphase-promoting complex subunit CDC26 [K03359]
- Cdk1 (122122369): cyclin-dependent kinase 1 [K02087; EC 2.7.11.22, 2.7.11.23]
- Ppp2r5c (122122586): serine/threonine-protein phosphatase 2A 56 kDa regulatory subunit gamma isoform isoform X1 [K11584]
- Tfdp1 (122122679): transcription factor Dp-1 isoform X1 [K04683]
- Cdc16 (122122797): cell division cycle protein 16 homolog [K03353]
- 122123350: serine/threonine-protein kinase Chk1-like [K02216; EC 2.7.11.1]
- Esco2 (122123493): N-acetyltransferase ESCO2 [K11268; EC 2.3.1.-]
- Ep300 (122123534): histone acetyltransferase p300 [K04498; EC 2.3.1.48]
- Rbx1 (122123619): E3 ubiquitin-protein ligase RBX1 [K03868; EC 2.3.2.32]
- Crebbp (122123684): CREB-binding protein isoform X1 [K04498; EC 2.3.1.48]
- Pkmyt1 (122123840): membrane-associated tyrosine- and threonine-specific cdc2-inhibitory kinase [K06633; EC 2.7.11.1]
- Mdm2 (122124078): E3 ubiquitin-protein ligase Mdm2 isoform X1 [K06643; EC 2.3.2.27]
- Cdk4 (122124085): cyclin-dependent kinase 4 [K02089; EC 2.7.11.22]
- Espl1 (122124210): separin [K02365; EC 3.4.22.49]
- Cdk2 (122124349): cyclin-dependent kinase 2 isoform X1 [K02206; EC 2.7.11.22]
- Pttg1 (122125023): securin [K06635]
- 122125515: LOW QUALITY PROTEIN: serine/threonine-protein phosphatase 2A 65 kDa regulatory subunit A alpha isoform-like [K03456]
- 122125518: serine/threonine-protein phosphatase 2A 65 kDa regulatory subunit A alpha isoform-like [K03456]
- 122125535: serine/threonine-protein phosphatase 2A 65 kDa regulatory subunit A alpha isoform-like [K03456]
- 122125543: LOW QUALITY PROTEIN: serine/threonine-protein phosphatase 2A 65 kDa regulatory subunit A alpha isoform-like [K03456]
- 122125547: LOW QUALITY PROTEIN: serine/threonine-protein phosphatase 2A 65 kDa regulatory subunit A alpha isoform-like [K03456]
- E2f4 (122126204): transcription factor E2F4 [K04682]
- Bub3 (122126846): mitotic checkpoint protein BUB3 [K02180]
- Ppp2cb (122126971): serine/threonine-protein phosphatase 2A catalytic subunit beta isoform [K04382; EC 3.1.3.16]
- Anapc10 (122127137): anaphase-promoting complex subunit 10 [K03357]
- Cdt1 (122127949): DNA replication factor Cdt1 [K10727]
- 122128263: LOW QUALITY PROTEIN: anaphase-promoting complex subunit 4-like [K03351]

[Related pathways]
- DNA replication; MAPK signaling pathway; Ubiquitin mediated proteolysis; Apoptosis
